Carbohydrate-active enzymes of one genome, by CAZy family (locus or protein name [GenBank protein]).
Glycoside Hydrolases (GH) in 67 proteins; GlycosylTransferases (GT) in 44 proteins; Polysaccharide Lyases (PL) in 1 proteins; Carbohydrate Esterases (CE) in 5 proteins; Auxiliary Activitys (AA) in 1 proteins; Carbohydrate-Binding Modules (CBM) in 15 proteins

GH1 (5): BFV66_17225 [AOP83681.1]; BFV66_17765 [AOP83784.1]; BFV66_07135 [AOP81792.1]; BFV66_18080 [AOP83846.1]; BFV66_10520 [AOP82431.1]
GH2 (2): BFV66_16865 [AOP83617.1]; BFV66_05095 (LacZ) [AOP81411.1]
GH3 (3): BFV66_09275 [AOP82198.1]; BFV66_11720 [AOP82657.1]; BFV66_08605 [AOP82071.1]
GH4 (3): BFV66_10340 [AOP82396.1]; BFV66_00100 [AOP80486.1]; BFV66_09080 [AOP82161.1]
GH5 (1): BFV66_02875 [AOP80994.1]
GH8 (1): BFV66_21495 [AOP84482.1]
GH13 (5): BFV66_21655 [AOP84508.1]; BFV66_14050 [AOP83094.1]; BFV66_02630 [AOP80951.1]; BFV66_14845 [AOP83241.1]; BFV66_12515 [AOP82809.1]
GH18 (1): BFV66_08920 [AOP82132.1]
GH18+CBM5+CBM5 (1): BFV66_07500 [AOP81864.1]
GH19+CBM73 (1): BFV66_07510 [AOP81866.1]
GH20 (1): BFV66_02650 [AOP80954.1]
GH23 (5): BFV66_07505 [AOP81865.1]; BFV66_13285 [AOP82950.1]; BFV66_03330 [AOP81079.1]; BFV66_18435 [AOP83914.1]; BFV66_10205 [AOP82371.1]
GH23+CBM50+CBM50 (1): BFV66_04315 [AOP81263.1]
GH24 (4): BFV66_16220 [AOP83501.1]; BFV66_05610 [AOP81509.1]; BFV66_21430 (fragment) [AOP84470.1]; BFV66_09955 [AOP82322.1]
GH28 (1): BFV66_14895 [AOP83250.1]
GH31 (4): BFV66_00625 [AOP80582.1]; BFV66_07160 [AOP81797.1]; BFV66_22360 [AOP84639.1]; BFV66_08820 [AOP82113.1]
GH32 (1): BFV66_14745 [AOP83222.1]
GH36 (2): BFV66_19435 [AOP84098.1]; BFV66_22220 [AOP84612.1]
GH37 (2): BFV66_13300 [AOP82953.1]; BFV66_21415 [AOP84467.1]
GH38 (1): BFV66_06670 [AOP81706.1]
GH43 (1): BFV66_03810 [AOP81173.1]
GH43+CBM91 (1): BFV66_02720 [AOP80967.1]
GH65 (1): BFV66_14085 [AOP83100.1]
GH73 (2): BFV66_08470 [AOP82045.1]; BFV66_21650 [AOP84507.1]
GH77 (1): BFV66_20805 [AOP84353.1]
GH88 (1): BFV66_18885 [AOP83993.1]
GH102 (1): BFV66_17635 [AOP83761.1]
GH103 (1): BFV66_17145 [AOP83665.1]
GH105 (1): BFV66_12860 [AOP84776.1]
GH108 (1): BFV66_13445 [AOP82981.1]
GH127 (1): BFV66_21725 [AOP84522.1]
GH154 (1): BFV66_18895 [AOP83995.1]
GH186 (2): BFV66_08315 (MdoG) [AOP82015.1]; BFV66_15155 (MdoD) [AOP83302.1]
GHnc (1): BFV66_08555 [AOP82061.1]
GT2 (14): BFV66_11955 [AOP82702.1]; BFV66_12055 [AOP82722.1]; BFV66_16835 [AOP83611.1]; BFV66_08320 [AOP82016.1]; BFV66_00850 [AOP80626.1]; BFV66_11975 [AOP82706.1]; BFV66_12060 [AOP82723.1]; BFV66_18545 [AOP83933.1]; BFV66_05750 [AOP81537.1]; BFV66_00780 [AOP80613.1]; BFV66_00770 [AOP80611.1]; BFV66_21120 [AOP84413.1]; BFV66_08865 [AOP82121.1]; BFV66_00805 [AOP80617.1]
GT4 (7): BFV66_12030 [AOP82717.1]; BFV66_12070 (fragment) [AOP82725.1]; BFV66_00845 [AOP80625.1]; BFV66_12000 [AOP82711.1]; BFV66_00790 [AOP80615.1]; BFV66_00785 [AOP80614.1]; BFV66_12050 [AOP82721.1]
GT5 (1): BFV66_20850 [AOP84362.1]
GT8 (1): BFV66_03025 [AOP81023.1]
GT9 (3): BFV66_00795 [AOP84708.1]; BFV66_00815 [AOP80619.1]; BFV66_00820 [AOP80620.1]
GT17 (1): BFV66_15685 [AOP83397.1]
GT19 (1): BFV66_04165 [AOP81240.1]
GT20 (1): BFV66_12720 [AOP82845.1]
GT26 (1): BFV66_00970 [AOP80649.1]
GT28 (1): BFV66_03710 [AOP81155.1]
GT30 (1): BFV66_00775 [AOP80612.1]
GT35 (2): BFV66_20845 [AOP84361.1]; BFV66_20810 [AOP84354.1]
GT51 (4): BFV66_10355 [AOP82399.1]; BFV66_04010 [AOP81210.1]; BFV66_19750 [AOP84156.1]; BFV66_20705 [AOP84334.1]
GT56 (1): BFV66_00960 [AOP80647.1]
GT119 (2): BFV66_03705 [AOP81154.1]; BFV66_06325 [AOP81649.1]
GT120 (1): BFV66_00965 [AOP80648.1]
GT121 (1): BFV66_03030 [AOP81024.1]
GTnc (1): BFV66_11965 [AOP82704.1]
PL22 (1): BFV66_17840 [AOP83799.1]
CE4+GH153 (1): BFV66_18540 (PgaB) [AOP83932.1]
CE8 (1): BFV66_06845 [AOP81735.1]
CE9 (2): BFV66_19410 [AOP84093.1]; BFV66_06480 [AOP81672.1]
CE11 (1): BFV66_03740 [AOP81161.1]
AA10+CBM73 (1): BFV66_02655 [AOP80955.1]
CBM5 (1): BFV66_19070 [AOP84816.1]
CBM34+GH13 (1): BFV66_04725 [AOP81340.1]
CBM48+GH13 (3): BFV66_14850 [AOP83242.1]; BFV66_14840 [AOP83240.1]; BFV66_20860 [AOP84364.1]
CBM50 (4): BFV66_18880 [AOP83992.1]; BFV66_18015 [AOP83833.1]; BFV66_12950 [AOP82887.1]; BFV66_17380 (NlpD) [AOP83712.1]
CBMnc+GH13 (1): BFV66_20865 [AOP84365.1]

Name of this entry: Enterobacter hormaechei subsp. oharae DSM 16687.